MapMan bin: Coenzyme metabolism > tetrapyrrol biosynthesis > protoporphyrin IX formation > uroporphyrinogen III decarboxylase
Species: Medicago truncatula
Database: MapMan bin assignment (PLAZA 5.0)
Identifier: 7.12.4.1
Parent bin: Coenzyme metabolism > tetrapyrrol biosynthesis > protoporphyrin IX formation

Genes assigned to this bin (2):
- Medtr2g076340
- Medtr3g072330
